# Coma

Organism: Mus musculus
Source: Rat Genome Database disease ontology annotations
Evidence codes: ISO sequence orthology

A profound state of unconsciousness associated with depressed cerebral activity from which the individual cannot be aroused. Coma generally occurs when there is dysfunction or injury involving both cerebral hemispheres or the brain stem RETICULAR FORMATION.

Genes annotated directly (6):
- Cacna1e (calcium channel, voltage-dependent, R type, alpha 1E subunit): ISO from ClinVar PMID:28492532
- Cps1 (carbamoyl-phosphate synthetase 1): ISO from CTD PMID:8438805
- Cyp2d22 (cytochrome P450, family 2, subfamily d, polypeptide 22): ISO from CTD PMID:18359183
- Gcg (glucagon): ISO from CTD PMID:10464538
- Oxt (oxytocin): ISO from CTD PMID:19397503
- Tshb (thyroid stimulating hormone, beta subunit): ISO from CTD PMID:24729111

Further genes annotated to more specific terms (7):
Hmox1 Trh Map2k6 Icam1 Map2k4 Inhbb Itgam

Identifier: DOID:9006462
Synonyms: comas; comatose
Parent terms: is a Unconsciousness
Child terms with annotated genes: Brain Death (6); Post-Head Injury Coma (1)
